Organism: Rhodotorula diobovata. Proteins placed by automatic annotation (unreviewed entries).

Other members. Genes: DMC30DRAFT_355809 (A0A5C5FPN2), DMC30DRAFT_412948 (A0A5C5G6J8)

Pathway: selenocysteinyl-tRNA(Sec) biosynthesis (aminoacyl-trna biosynthesis) in Rhodotorula diobovata.
